Transition from vegetative to reproductive shoot apical meristem

Organism: Brassica rapa
Source: Plant Reactome R-BRA-8934257; GO: inflorescence development (GO:0010229)

Inferred computationally, by protein orthology, from the curated rice pathway; names of forms and residue numbers follow that pathway's proteins.

Part of: Inflorescence development

Steps (the source gives no order):

Step 1: Phosphorylation of FD1
Inputs: FD1:CIPK3
Outputs: Phosphorylated FD1:CIPK3
Takes place in: nucleoplasm
Catalysed by: A10p025320.1_BraROA, protein serine/threonine kinase activity (EC 2.7.11.-)
Where:
  FD1:CIPK3 = complex of A10p025320.1_BraROA, Ghost homologue of FD1
  Phosphorylated FD1:CIPK3 = complex of A10p025320.1_BraROA, Ghost homologue of Phosphorylated FD1 at S192

Step 2: Translocation of Hd3a:14-3-3 tetramer
Inputs: Hd3a:GF14C heterotetramer [cytosol]
Outputs: Hd3a:14-3-3 tetramer [nucleoplasm]
Where:
  Hd3a:GF14C heterotetramer = complex of 2 Homologues of 14-3-3 (LOC_Os02g36974), 2 Ghost homologue of Hd3a
  Homologues of 14-3-3 (LOC_Os02g36974) = any of A07p025640.1_BraROA, A03p034780.1_BraROA, A08p036930.1_BraROA, A04p015440.1_BraROA
  Hd3a:14-3-3 tetramer = complex of 2 Ghost homologue of Hd3a, 2 Homologues of GF14C
  Homologues of GF14C = any of A07p025640.1_BraROA, A03p034780.1_BraROA, A08p036930.1_BraROA, A04p015440.1_BraROA

Step 3: Translocation of RFT1:14-3-3 tetramer
Inputs: RFT1:14-3-3 tetramer [cytosol]
Outputs: RFT1:14-3-3 tetramer [nucleoplasm]
Where:
  RFT1:14-3-3 tetramer = complex of 2 Homologues of 14-3-3 (LOC_Os02g36974), 2 Ghost homologue of RFT1

Members (5): A03p034780.1_BraROA, A04p015440.1_BraROA, A07p025640.1_BraROA, A08p036930.1_BraROA, A10p025320.1_BraROA